Organism: Ligilactobacillus aviarius. Proteins placed by automatic annotation (unreviewed entries).

Member: formate--tetrahydrofolate ligase (EC 6.3.4.3). Genes: fhs (LAV01_08050, A0A510WRX6)
  (6S)-5,6,7,8-tetrahydrofolate + formate + ATP = (6R)-10-formyltetrahydrofolate + ADP + phosphate [RHEA:20221]
Member: methenyltetrahydrofolate cyclohydrolase (EC 3.5.4.9); methylenetetrahydrofolate dehydrogenase (NADP(+)) (EC 1.5.1.5). Genes: folD (LAV01_14230, A0A510WVD2)
  (6R)-5,10-methenyltetrahydrofolate + H2O = (6R)-10-formyltetrahydrofolate + H(+) [RHEA:23700]
  (6R)-5,10-methylene-5,6,7,8-tetrahydrofolate + NADP(+) = (6R)-5,10-methenyltetrahydrofolate + NADPH [RHEA:22812]

Pathway: tetrahydrofolate interconversion (one-carbon metabolism) in Ligilactobacillus aviarius.
